Cell wall polysaccharide biosynthesis in Antrihabitans stalactiti

Class: Cell wall biogenesis. Proteins placed by automatic annotation (unreviewed entries).

Other members. Genes: FGL95_26460 (A0A848KPQ6)
